Organism: Selaginella moellendorffii
Source: MapMan bin assignment (PLAZA 5.0)

Genes assigned to this bin (3):
- SMO172G0198
- SMO198G0039
- SMO117G0269

MapMan bin: DNA damage response > DNA-protein crosslink (DPC) repair > tyrosyl-DNA phosphodiesterase (TDP1)
Identifier: 14.10.1
Parent bin: DNA damage response > DNA-protein crosslink (DPC) repair
